Pathway: Lipopolysaccharide biosynthesis - Devosia rhodophyticola
KEGG pathway drp00540
Organism: Devosia rhodophyticola (Prokaryotes > Bacteria > Alphaproteobacteria > Devosia)
The steps and any description are KEGG's general ones. This genome's genes are matched to them by orthology.
Class: Metabolism > Glycan biosynthesis and metabolism

Lipopolysaccharide (LPS) is the major component of the outer membrane of Gram-negative bacteria consisting of three domains: a hydrophobic anchor called lipid A, a non-repeating core oligosaccharide (OS) and a repetitive glycan polymer called O-antigen or O-polysaccharide (O-PS). The enzymes for the biosynthesis of lipid A are well conserved among Gram-negative bacterial species. The core OS connecting lipid A with O-antigen is divided into inner and outer parts. Five core types, K-12 and R1-R4, are identified in Escherichia coli, with the common inner part composed of Kdo (ketodeoxyoctulosonic acid) and Hep (heptose) residues and the outer part made of various sugar residues. O-antigen is the most variable part used for serotyping of pathogenic Escherichia coli, where about 170 types are known. All three domains are involved in toxicity, pathogenicity, antimicrobial resistance and other activities.

## KDO2-lipid A biosynthesis, Raetz pathway, LpxL-LpxM type (module M00060, partly present)
(1) UDP-N-acetyl-alpha-D-glucosamine => UDP-3-O-(3-hydroxytetradecanoyl)-N-acetylglucosamine. (3R)-3-Hydroxytetradecanoyl-[acyl-carrier protein] + UDP-N-acetyl-alpha-D-glucosamine <=> Acyl-carrier protein + UDP-3-O-(3-hydroxytetradecanoyl)-N-acetylglucosamine (R04567, EC 2.3.1.129). Catalysed by UDP-N-acetylglucosamine acyltransferase: lpxA (PSQ90_16975).
(2) UDP-3-O-(3-hydroxytetradecanoyl)-N-acetylglucosamine => UDP-3-O-(3-hydroxytetradecanoyl)-D-glucosamine. UDP-3-O-(3-hydroxytetradecanoyl)-N-acetylglucosamine + H2O <=> UDP-3-O-(3-hydroxytetradecanoyl)-D-glucosamine + Acetate (R04587, EC 3.5.1.108). Catalysed by UDP-3-O-[3-hydroxymyristoyl] N-acetylglucosamine deacetylase: lpxC (PSQ90_13730).
(3) UDP-3-O-(3-hydroxytetradecanoyl)-D-glucosamine => UDP-2,3-bis(3-hydroxytetradecanoyl)glucosamine. UDP-3-O-(3-hydroxytetradecanoyl)-D-glucosamine + (3R)-3-Hydroxytetradecanoyl-[acyl-carrier protein] <=> UDP-2,3-bis(3-hydroxytetradecanoyl)glucosamine + Acyl-carrier protein (R04550, EC 2.3.1.191). Catalysed by UDP-3-O-[3-hydroxymyristoyl] glucosamine N-acyltransferase: lpxD (PSQ90_16985).
(4) UDP-2,3-bis(3-hydroxytetradecanoyl)glucosamine => Lipid X. UDP-2,3-bis(3-hydroxytetradecanoyl)glucosamine + H2O <=> UMP + Lipid X (R04549, EC 3.6.1.54). Catalysed by UDP-2,3-diacylglucosamine hydrolase: PSQ90_16970.
(5) UDP-2,3-bis(3-hydroxytetradecanoyl)glucosamine + Lipid X => Lipid A disaccharide. UDP-2,3-bis(3-hydroxytetradecanoyl)glucosamine + Lipid X <=> UDP + Lipid A disaccharide (R04606, EC 2.4.1.182). Catalysed by lipid-A-disaccharide synthase: PSQ90_16965.
(6) Lipid A disaccharide => 2,3,2'3'-Tetrakis(3-hydroxytetradecanoyl)-D-glucosaminyl-1,6-beta-D-glucosamine 1,4'-bisphosphate. Reaction R04657. No gene is listed for this step.
(7) 2,3,2'3'-Tetrakis(3-hydroxytetradecanoyl)-D-glucosaminyl-1,6-beta-D-glucosamine 1,4'-bisphosphate => 3-Deoxy-D-manno-octulosonyl-lipid IV(A). Reaction R04658. No gene is listed for this step.
(8) 3-Deoxy-D-manno-octulosonyl-lipid IV(A) => KDO2-lipid IVA. Reaction R05074. No gene is listed for this step.
(9) KDO2-lipid IVA => Lauroyl-KDO2-lipid IV(A). Reaction R05146. No gene is listed for this step.
(10) Lauroyl-KDO2-lipid IV(A) => KDO2-lipid A. Reaction R05075. No gene is listed for this step.

## Further reactions
  Lipid IVB => Deacyl-lipid IVB. Lipid IVB + H2O <=> Deacyl-lipid IVB + (R)-3-Hydroxymyristic acid (R12198, EC 3.1.1.-). Catalysed by lipid A 3-O-deacylase: PSQ90_08830, PSQ90_08835.
  2,3,2'3'-Tetrakis(3-hydroxytetradecanoyl)-D-glucosaminyl-1,6-beta-D-glucosamine 1,4'-bisphosphate => Deacyl-lipid IVA. 2,3,2'3'-Tetrakis(3-hydroxytetradecanoyl)-D-glucosaminyl-1,6-beta-D-glucosamine 1,4'-bisphosphate + H2O <=> Deacyl-lipid IVA + (R)-3-Hydroxymyristic acid (R12199, EC 3.1.1.-). Catalysed by lipid A 3-O-deacylase: PSQ90_08830, PSQ90_08835.
